A KEGG organism pathway
Organism: Actinacidiphila glaucinigra (Prokaryotes > Bacteria > Actinomycetota > Actinacidiphila)
Projected from a reference pathway through KEGG orthologs, so not all of it need apply to this organism.

## Reaction sequence 1
Step 1: L-Aspartate => 4-Phospho-L-aspartate. ATP + L-Aspartate <=> ADP + 4-Phospho-L-aspartate (R00480, EC 2.7.2.4). Catalysed by aspartate kinase: OIE69_19775.
Step 2: 4-Phospho-L-aspartate => L-Aspartate 4-semialdehyde. L-Aspartate 4-semialdehyde + Orthophosphate + NADP+ <=> 4-Phospho-L-aspartate + NADPH + H+ (R02291, EC 1.2.1.11). Catalysed by aspartate-semialdehyde dehydrogenase: OIE69_19135.
Step 3: L-Aspartate 4-semialdehyde => (2S,4S)-4-Hydroxy-2,3,4,5-tetrahydrodipicolinate. L-Aspartate 4-semialdehyde + Pyruvate <=> (2S,4S)-4-Hydroxy-2,3,4,5-tetrahydrodipicolinate + H2O (R10147, EC 4.3.3.7). Catalysed by 4-hydroxy-tetrahydrodipicolinate synthase: dapA (OIE69_13040), OIE69_19140, OIE69_27975, OIE69_29865.
Step 4: (2S,4S)-4-Hydroxy-2,3,4,5-tetrahydrodipicolinate => 2,3,4,5-Tetrahydrodipicolinate. 2,3,4,5-Tetrahydrodipicolinate + NAD+ + H2O <=> (2S,4S)-4-Hydroxy-2,3,4,5-tetrahydrodipicolinate + NADH + H+ (R04198, EC 1.17.1.8). Catalysed by 4-hydroxy-tetrahydrodipicolinate reductase: dapB (OIE69_08155), dapB (OIE69_13065). Alternatively: 2,3,4,5-Tetrahydrodipicolinate + NADP+ + H2O <=> (2S,4S)-4-Hydroxy-2,3,4,5-tetrahydrodipicolinate + NADPH + H+ (R04199, EC 1.17.1.8). Catalysed by 4-hydroxy-tetrahydrodipicolinate reductase: dapB.
Step 5: 2,3,4,5-Tetrahydrodipicolinate => N-Succinyl-2-L-amino-6-oxoheptanedioate. Succinyl-CoA + 2,3,4,5-Tetrahydrodipicolinate + H2O <=> CoA + N-Succinyl-2-L-amino-6-oxoheptanedioate (R04365, EC 2.3.1.117). Catalysed by 2,3,4,5-tetrahydropyridine-2,6-dicarboxylate N-succinyltransferase: dapD (OIE69_29775).
Step 6: N-Succinyl-2-L-amino-6-oxoheptanedioate <=> N-Succinyl-LL-2,6-diaminoheptanedioate. N-Succinyl-LL-2,6-diaminoheptanedioate + 2-Oxoglutarate <=> N-Succinyl-2-L-amino-6-oxoheptanedioate + L-Glutamate (R04475, EC 2.6.1.17). Catalysed by acetylornithine/N-succinyldiaminopimelate aminotransferase: OIE69_31665; N-succinyldiaminopimelate aminotransferase: OIE69_21675.
Step 7: N-Succinyl-LL-2,6-diaminoheptanedioate => LL-2,6-Diaminoheptanedioate. N-Succinyl-LL-2,6-diaminoheptanedioate + H2O <=> Succinate + LL-2,6-Diaminoheptanedioate (R02734, EC 3.5.1.18). Catalysed by succinyl-diaminopimelate desuccinylase: dapE (OIE69_15960).
Step 8: LL-2,6-Diaminoheptanedioate <=> meso-2,6-Diaminoheptanedioate (R02735, EC 5.1.1.7). Catalysed by diaminopimelate epimerase: dapF (OIE69_12700), dapF (OIE69_42630).
Step 9: meso-2,6-Diaminoheptanedioate => L-Lysine. meso-2,6-Diaminoheptanedioate <=> L-Lysine + CO2 (R00451, EC 4.1.1.20). Catalysed by diaminopimelate decarboxylase: lysA (OIE69_14795), OIE69_24185, lysA (OIE69_37850).

## Further reactions
2-Oxoadipate <=> L-2-Aminoadipate. L-2-Aminoadipate + 2-Oxoglutarate <=> 2-Oxoadipate + L-Glutamate (R01939, EC 2.6.1.39). Catalysed by 2-aminoadipate transaminase: OIE69_23195.
meso-2,6-Diaminoheptanedioate => UDP-N-acetylmuramoyl-L-alanyl-gamma-D-glutamyl-meso-2,6-diaminopimelate. ATP + UDP-N-acetylmuramoyl-L-alanyl-D-glutamate + meso-2,6-Diaminoheptanedioate <=> ADP + Orthophosphate + UDP-N-acetylmuramoyl-L-alanyl-gamma-D-glutamyl-meso-2,6-diaminopimelate (R02788, EC 6.3.2.13). Catalysed by UDP-N-acetylmuramoyl-L-alanyl-D-glutamate--2,6-diaminopimelate ligase: OIE69_28890.
UDP-N-acetylmuramoyl-L-alanyl-gamma-D-glutamyl-meso-2,6-diaminopimelate => UDP-N-acetylmuramoyl-L-alanyl-D-glutamyl-6-carboxy-L-lysyl-D-alanyl-D-alanine. ATP + UDP-N-acetylmuramoyl-L-alanyl-gamma-D-glutamyl-meso-2,6-diaminopimelate + D-Alanyl-D-alanine <=> ADP + Orthophosphate + UDP-N-acetylmuramoyl-L-alanyl-D-glutamyl-6-carboxy-L-lysyl-D-alanyl-D-alanine (R04617, EC 6.3.2.10). Catalysed by UDP-N-acetylmuramoyl-tripeptide--D-alanyl-D-alanine ligase: OIE69_28895.
L-Homoserine <=> L-Aspartate 4-semialdehyde. L-Homoserine + NAD+ <=> L-Aspartate 4-semialdehyde + NADH + H+ (R01773, EC 1.1.1.3). Catalysed by homoserine dehydrogenase: OIE69_14790.
L-Homoserine <=> L-Aspartate 4-semialdehyde. L-Homoserine + NADP+ <=> L-Aspartate 4-semialdehyde + NADPH + H+ (R01775, EC 1.1.1.3). Catalysed by homoserine dehydrogenase: OIE69_14790.

The pathway described above: Lysine biosynthesis - Actinacidiphila glaucinigra
KEGG pathway agla00300
Class: Metabolism > Amino acid metabolism

## Modules complete in this genome
Lysine biosynthesis, succinyl-DAP pathway, aspartate => lysine (M00016)
